A KEGG organism pathway
Organism: Magnetovirga frankeli (Prokaryotes > Bacteria > other Gammaproteobacteria > Magnetovirga)
The steps and any description are KEGG's general ones. This genome's genes are matched to them by orthology.
Only part of this genome's gene assignments is listed here.

[Reaction sequence 1 (genes listed for only part of it)]
(1) D-Glyceraldehyde 3-phosphate + Pyruvate <=> 1-Deoxy-D-xylulose 5-phosphate. Pyruvate + D-Glyceraldehyde 3-phosphate <=> 1-Deoxy-D-xylulose 5-phosphate + CO2 (R05636, EC 2.2.1.7). Catalysed by 1-deoxy-D-xylulose-5-phosphate synthase: dxs (D5125_08020).
(2) 1-Deoxy-D-xylulose 5-phosphate => 2-C-Methyl-D-erythritol 4-phosphate. Reaction R05688.
(3) 2-C-Methyl-D-erythritol 4-phosphate => 4-(Cytidine 5'-diphospho)-2-C-methyl-D-erythritol. Reaction R05633.
(4) 4-(Cytidine 5'-diphospho)-2-C-methyl-D-erythritol => 2-Phospho-4-(cytidine 5'-diphospho)-2-C-methyl-D-erythritol. 4-(Cytidine 5'-diphospho)-2-C-methyl-D-erythritol + ATP <=> 2-Phospho-4-(cytidine 5'-diphospho)-2-C-methyl-D-erythritol + ADP (R05634, EC 2.7.1.148). Catalysed by 4-diphosphocytidyl-2-C-methyl-D-erythritol kinase: ispE (D5125_08555).
(5) 2-Phospho-4-(cytidine 5'-diphospho)-2-C-methyl-D-erythritol => 2-C-Methyl-D-erythritol 2,4-cyclodiphosphate. 2-Phospho-4-(cytidine 5'-diphospho)-2-C-methyl-D-erythritol <=> 2-C-Methyl-D-erythritol 2,4-cyclodiphosphate + CMP (R05637, EC 4.6.1.12). Catalysed by 2-C-methyl-D-erythritol 2,4-cyclodiphosphate synthase: ispF (D5125_16220).
(6) 2-C-Methyl-D-erythritol 2,4-cyclodiphosphate => 1-Hydroxy-2-methyl-2-butenyl 4-diphosphate. 2-C-Methyl-D-erythritol 2,4-cyclodiphosphate + 2 Reduced ferredoxin <=> 1-Hydroxy-2-methyl-2-butenyl 4-diphosphate + H2O + 2 Oxidized ferredoxin (R08689, EC 1.17.7.1). Catalysed by (E)-4-hydroxy-3-methylbut-2-enyl-diphosphate synthase: ispG (D5125_06725). Alternatively: 1-Hydroxy-2-methyl-2-butenyl 4-diphosphate + H2O + Oxidized flavodoxin <=> 2-C-Methyl-D-erythritol 2,4-cyclodiphosphate + Reduced flavodoxin (R10859, EC 1.17.7.3). Catalysed by (E)-4-hydroxy-3-methylbut-2-enyl-diphosphate synthase: ispG.
(7) 1-Hydroxy-2-methyl-2-butenyl 4-diphosphate => Isopentenyl diphosphate. 1-Hydroxy-2-methyl-2-butenyl 4-diphosphate + 2 Reduced ferredoxin + 2 H+ <=> Isopentenyl diphosphate + 2 Oxidized ferredoxin + H2O (R05884, EC 1.17.7.4). Catalysed by 4-hydroxy-3-methylbut-2-en-1-yl diphosphate reductase: ispH (D5125_06380).
(8) Isopentenyl diphosphate <=> Dimethylallyl diphosphate. Reaction R01123.

[Further reactions]
* 1-Hydroxy-2-methyl-2-butenyl 4-diphosphate => Dimethylallyl diphosphate. Dimethylallyl diphosphate + 2 Oxidized ferredoxin + H2O <=> 1-Hydroxy-2-methyl-2-butenyl 4-diphosphate + 2 Reduced ferredoxin + 2 H+ (R08210, EC 1.17.7.4). Catalysed by 4-hydroxy-3-methylbut-2-en-1-yl diphosphate reductase: ispH.
* trans,trans-Farnesyl diphosphate => di-trans,poly-cis-Undecaprenyl diphosphate. trans,trans-Farnesyl diphosphate + 8 Isopentenyl diphosphate <=> di-trans,poly-cis-Undecaprenyl diphosphate + 8 Diphosphate (R06447, EC 2.5.1.31). Catalysed by undecaprenyl diphosphate synthase: uppS (D5125_06035).
* trans,trans-Farnesyl diphosphate => all-trans-Octaprenyl diphosphate. trans,trans-Farnesyl diphosphate + 5 Isopentenyl diphosphate <=> all-trans-Octaprenyl diphosphate + 5 Diphosphate (R09248, EC 2.5.1.90). Catalysed by octaprenyl-diphosphate synthase: ispB (D5125_05905).

This pathway is Terpenoid backbone biosynthesis - Magnetovirga frankeli.
KEGG pathway mfra00900
Class: Metabolism > Metabolism of terpenoids and polyketides
